Organism: Arenimonas composti TR7-09 = DSM 18010. Proteins placed by automatic annotation (unreviewed entries).

Sub-pathway: D-ribose 5-phosphate from D-ribulose 5-phosphate (non-oxidative stage)
Step 1 of 1: ribose-5-phosphate isomerase (EC 5.3.1.6). Genes: rpiA (P873_03530, A0A091BIK3)
  aldehydo-D-ribose 5-phosphate = D-ribulose 5-phosphate [RHEA:14657]

Sub-pathway: D-ribulose 5-phosphate from D-glucose 6-phosphate (oxidative stage)
Step 1 of 3: glucose-6-phosphate dehydrogenase (NADP(+)) (EC 1.1.1.49); glucose-6-phosphate dehydrogenase [NAD(P)(+)] (EC 1.1.1.363). Genes: zwf (P873_00435, A0A091BH24)
  D-glucose 6-phosphate + NADP(+) = 6-phospho-D-glucono-1,5-lactone + NADPH + H(+) [RHEA:15841]
Step 2 of 3: 6-phosphogluconolactonase (EC 3.1.1.31). Genes: pgl (P873_00425, A0A091C2J2)
  6-phospho-D-glucono-1,5-lactone + H2O = 6-phospho-D-gluconate + H(+) [RHEA:12556]

Pathway: pentose phosphate pathway (carbohydrate degradation) in Arenimonas composti TR7-09 = DSM 18010.
